Glycolysis in Pseudovibrio exalbescens

Class: Carbohydrate degradation. Proteins placed by automatic annotation (unreviewed entries).

Sub-pathway: D-glyceraldehyde 3-phosphate and glycerone phosphate from D-glucose
Step 2 of 4: glucose-6-phosphate isomerase (EC 5.3.1.9). Genes: pgi (A3843_03140, A0A1U7JKR7)
  alpha-D-glucose 6-phosphate = beta-D-fructose 6-phosphate [RHEA:11816]
Step 4 of 4: fructose-bisphosphate aldolase (EC 4.1.2.13). Genes: A3843_17285 (A0A1U7JCN2), A3843_01675 (A0A1U7JLR8)
  beta-D-fructose 1,6-bisphosphate = D-glyceraldehyde 3-phosphate + dihydroxyacetone phosphate [RHEA:14729]

Sub-pathway: D-glyceraldehyde 3-phosphate from glycerone phosphate
Step 1 of 1: triose-phosphate isomerase (EC 5.3.1.1). Genes: tpiA (A3843_01465, A0A1U7JMA1)
  D-glyceraldehyde 3-phosphate = dihydroxyacetone phosphate [RHEA:18585]

Sub-pathway: pyruvate from D-glyceraldehyde 3-phosphate
Step 2 of 5: phosphoglycerate kinase (EC 2.7.2.3). Genes: pgk (A3843_10795, A0A1U7JH53)
  (2R)-3-phosphoglycerate + ATP = (2R)-3-phospho-glyceroyl phosphate + ADP [RHEA:14801]
Step 3 of 5: phosphoglycerate mutase (2,3-diphosphoglycerate-dependent) (EC 5.4.2.11); phosphoglycerate mutase (2,3-diphosphoglycerate-independent) (EC 5.4.2.12). Genes: gpmA (A3843_08710, A0A1U7JIA0)
  (2R)-2-phosphoglycerate = (2R)-3-phosphoglycerate [RHEA:15901]
Step 4 of 5: phosphopyruvate hydratase (EC 4.2.1.11). Genes: eno (A3843_12340, A0A1U7JFE3)
  (2R)-2-phosphoglycerate = phosphoenolpyruvate + H2O [RHEA:10164]
Step 5 of 5: pyruvate kinase (EC 2.7.1.40). Genes: A3843_10590 (A0A1U7JGZ8)
  pyruvate + ATP = phosphoenolpyruvate + ADP + H(+) [RHEA:18157]
